MapMan bin: Cytoskeleton organisation > nuclear dynamics
Species: Oryza sativa ssp. indica
Database: MapMan bin assignment (PLAZA 5.0)
Identifier: 20.4
Parent bin: Cytoskeleton organisation
Child terms with annotated genes: Cytoskeleton organisation > nuclear dynamics > nuclear envelope to cytoskeleton bridging (2); Cytoskeleton organisation > nuclear dynamics > nuclear movement (7); Cytoskeleton organisation > nuclear dynamics > nuclear shape determination (8)

Cytoskeleton organisation > nuclear dynamics > nuclear envelope to cytoskeleton bridging (2):
OsR498G1120406500.01 OsR498G1222141000.01

Cytoskeleton organisation > nuclear dynamics > nuclear movement (7):
OsR498G0100494400.01 OsR498G0100623200.01 OsR498G0408743600.01 OsR498G0510123000.01 OsR498G0510224000.01 OsR498G0816389800.01 OsR498G0917697600.01

Cytoskeleton organisation > nuclear dynamics > nuclear shape determination (8):
OsR498G0203080800.01, OsR498G0613099100.01, OsR498G0101473900.01, OsR498G0509689200.01, OsR498G0409410300.01, OsR498G0102058400.01, OsR498G0100721100.01, OsR498G0102439000.01
